Organism: Thiosulfatimonas sediminis. Proteins placed by automatic annotation (unreviewed entries).

Member: UDP-glucose 4-epimerase (EC 5.1.3.2). Genes: galE (THMIRHAS_06530, A0A6F8PTH1)
  UDP-alpha-D-glucose = UDP-alpha-D-galactose [RHEA:22168]

Pathway: galactose metabolism (carbohydrate metabolism) in Thiosulfatimonas sediminis.
